Organism: Davidia involucrata
Source: MapMan bin assignment (PLAZA 5.0)

Component alpha (1):
Dinv30811

Component beta (2):
Dinv13098, Dinv41017

MapMan bin: Cytoskeleton organisation > microfilament network > actin polymerisation > actin capping protein heterodimer
Identifier: 20.2.2.7
Parent bin: Cytoskeleton organisation > microfilament network > actin polymerisation
Child terms with annotated genes: Cytoskeleton organisation > microfilament network > actin polymerisation > actin capping protein heterodimer > component alpha (1); Cytoskeleton organisation > microfilament network > actin polymerisation > actin capping protein heterodimer > component beta (2)
